DTDP-L-rhamnose biosynthesis in Massiliimalia timonensis

Class: Carbohydrate biosynthesis. Proteins placed by automatic annotation (unreviewed entries).

Member: dTDP-4-dehydrorhamnose 3,5-epimerase (EC 5.1.3.13). Genes: rfbC (H8702_08900, A0A8J6TZF2)
  dTDP-4-dehydro-6-deoxy-alpha-D-glucose = dTDP-4-dehydro-beta-L-rhamnose [RHEA:16969]
